Glycine, serine and threonine metabolism - Cyprinodon tularosa (White Sands pupfish)
KEGG pathway ctul00260
Organism: Cyprinodon tularosa (White Sands pupfish) (Eukaryotes > Animals > Fishes > other Teleostei)
Projected from a reference pathway through KEGG orthologs, so not all of it need apply to this organism.
Class: Metabolism > Amino acid metabolism

Serine is derived from 3-phospho-D-glycerate, an intermediate of glycolysis, and glycine is derived from serine. Threonine is an essential amino acid, which animals cannot synthesize. In bacteria and plants, threonine is derived from aspartate.

Serine biosynthesis, glycerate-3P => serine (module M00020, complete in this genome):
Step 1: 3-Phospho-D-glycerate <=> 3-Phosphonooxypyruvate. 3-Phospho-D-glycerate + NAD+ <=> 3-Phosphonooxypyruvate + NADH + H+ (R01513, EC 1.1.1.95). Catalysed by D-3-phosphoglycerate dehydrogenase / 2-oxoglutarate reductase: phgdh (119793905).
Step 2: 3-Phosphonooxypyruvate <=> O-Phospho-L-serine. O-Phospho-L-serine + 2-Oxoglutarate <=> 3-Phosphonooxypyruvate + L-Glutamate (R04173, EC 2.6.1.52). Catalysed by phosphoserine aminotransferase: psat1 (119778194).
Step 3: O-Phospho-L-serine => L-Serine. O-Phospho-L-serine + H2O <=> L-Serine + Orthophosphate (R00582, EC 3.1.3.3). Catalysed by phosphoserine phosphatase: psph (119782826).

Betaine biosynthesis, choline => betaine (module M00555, complete in this genome):
Step 1: Choline => Betaine aldehyde. Choline + Acceptor <=> Betaine aldehyde + Reduced acceptor (R01025, EC 1.1.99.1). Catalysed by choline dehydrogenase: chdh (119789231).
Step 2: Betaine aldehyde => Betaine. Betaine aldehyde + NAD+ + H2O <=> Betaine + NADH + 2 H+ (R02565, EC 1.2.1.8). Catalysed by aldehyde dehydrogenase family 7 member A1: aldh7a1 (119774637). Alternatively: Betaine aldehyde + NADP+ + H2O <=> Betaine + NADPH + 2 H+ (R02566, EC 1.2.1.8). Catalysed by aldehyde dehydrogenase family 7 member A1: aldh7a1.

Glycine cleavage system (module M00621, complete in this genome):
Step 1: Glycine + Lipoylprotein <=> [Protein]-S8-aminomethyldihydrolipoyllysine + CO2 (R03425, EC 1.4.4.2). Catalysed by glycine cleavage system P protein (glycine dehydrogenase): gldc (119792849).
Step 2: [Protein]-S8-aminomethyldihydrolipoyllysine + Tetrahydrofolate <=> Dihydrolipoylprotein + 5,10-Methylenetetrahydrofolate + Ammonia (R04125, EC 2.1.2.10). Catalysed by glycine cleavage system T protein (aminomethyltransferase): amt (119789237).
Step 3: Dihydrolipoylprotein => Lipoylprotein. Dihydrolipoylprotein + NAD+ <=> Lipoylprotein + NADH + H+ (R03815, EC 1.8.1.4). Catalysed by dihydrolipoyl dehydrogenase: dldh (119780447).
Step 4: From the substrate of step 2: Glycine + Tetrahydrofolate => Ammonia + 5,10-Methylenetetrahydrofolate. Glycine + Tetrahydrofolate + NAD+ <=> 5,10-Methylenetetrahydrofolate + Ammonia + CO2 + NADH + H+ (R01221, EC 1.4.1.27). Catalysed by glycine cleavage system P protein (glycine dehydrogenase): gldc; dihydrolipoyl dehydrogenase: dldh; glycine cleavage system T protein (aminomethyltransferase): amt; glycine cleavage system H protein: 119772496, gcshb (119792179).

Betaine metabolism, animals, betaine => glycine (module M00974, complete in this genome):
Step 1: Betaine => N,N-Dimethylglycine. Betaine + L-Homocysteine <=> N,N-Dimethylglycine + L-Methionine (R02821, EC 2.1.1.5). Catalysed by betaine-homocysteine S-methyltransferase: bhmt (119788268), 119798561, 119798562.
Step 2: N,N-Dimethylglycine => Sarcosine. N,N-Dimethylglycine + Tetrahydrofolate + Electron-transferring flavoprotein <=> Sarcosine + 5,10-Methylenetetrahydrofolate + Reduced electron-transferring flavoprotein (R01565, EC 1.5.8.4). Catalysed by dimethylglycine dehydrogenase: dmgdh (119788279).
Step 3: Sarcosine => Glycine. Sarcosine + Tetrahydrofolate + Electron-transferring flavoprotein <=> Glycine + 5,10-Methylenetetrahydrofolate + Reduced electron-transferring flavoprotein (R00611, EC 1.5.8.3). Catalysed by sarcosine dehydrogenase: sardh (119782613).

Cysteine biosynthesis, homocysteine + serine => cysteine (module M00338, complete in this genome):
Step 1: L-Serine + L-Homocysteine => L-Cystathionine. L-Serine + L-Homocysteine <=> L-Cystathionine + H2O (R01290, EC 4.2.1.22). Catalysed by cystathionine beta-synthase: cbsb (119786333), 119791185.
Step 2: L-Cystathionine <=> L-Cysteine. L-Cystathionine + H2O <=> L-Cysteine + Ammonia + 2-Oxobutanoate (R01001, EC 4.4.1.1). Catalysed by cystathionine gamma-lyase: cth (119794238).

Creatine pathway (module M00047, complete in this genome):
Step 1: L-Arginine => Guanidinoacetate. L-Arginine + Glycine <=> L-Ornithine + Guanidinoacetate (R00565, EC 2.1.4.1). Catalysed by glycine amidinotransferase: gatm (119771724).
Step 2: Guanidinoacetate => Creatine. S-Adenosyl-L-methionine + Guanidinoacetate <=> S-Adenosyl-L-homocysteine + Creatine (R01883, EC 2.1.1.2). Catalysed by guanidinoacetate N-methyltransferase: gamt (119783843).
Step 3: Creatine => Phosphocreatine. ATP + Creatine <=> ADP + Phosphocreatine (R01881, EC 2.7.3.2). Catalysed by creatine kinase: 119776349, 119777303, 119780643, 119790239, 119798519; creatine kinase M-type: ckma (119791205), ckmb (119796644).
Step 4: Phosphocreatine => Creatinine. Phosphocreatine <=> Creatinine + Orthophosphate (R07420). Non-enzymatic.

Betaine degradation, bacteria, betaine => pyruvate (module M00975, partly present):
Step 1: Betaine => N,N-Dimethylglycine. Reaction R13016. No gene is listed for this step.
Step 2: N,N-Dimethylglycine => Sarcosine. Reaction R01565 (dmgdh), as in step 2 of module M00974.
Step 3: Sarcosine => Glycine. Sarcosine + H2O + Oxygen <=> Glycine + Formaldehyde + Hydrogen peroxide (R00610, EC 1.5.3.1). Catalysed by sarcosine oxidase / L-pipecolate oxidase: pipox (119784097).
Step 4: Glycine <=> L-Serine. 5,10-Methylenetetrahydrofolate + Glycine + H2O <=> Tetrahydrofolate + L-Serine (R00945, EC 2.1.2.1). Catalysed by glycine hydroxymethyltransferase: 119771275, 119771298, 119789243, shmt2 (119792866), shmt1 (119799534).
Step 5: L-Serine => Pyruvate. L-Serine <=> Pyruvate + Ammonia (R00220, EC 4.3.1.17, 4.3.1.19). Catalysed by threonine dehydratase: 119792741; L-serine/L-threonine ammonia-lyase: sdsl (119777332), 119783927.

Further reactions:
- L-Threonine <=> Glycine. L-Threonine <=> Glycine + Acetaldehyde (R00751, EC 4.1.2.48). Catalysed by threonine aldolase: tha1 (119793598).
- Glycine => Glyoxylate. Glycine + H2O + Oxygen <=> Glyoxylate + Ammonia + Hydrogen peroxide (R00366, EC 1.4.3.3). Catalysed by D-amino-acid oxidase: 119790106.
- Glycine <=> Sarcosine. S-Adenosyl-L-methionine + Glycine <=> S-Adenosyl-L-homocysteine + Sarcosine (R00367, EC 2.1.1.20). Catalysed by glycine N-methyltransferase: 119781787.
- Glycine <=> L-2-Amino-3-oxobutanoic acid. Acetyl-CoA + Glycine <=> CoA + L-2-Amino-3-oxobutanoic acid (R00371, EC 2.3.1.29). Catalysed by glycine C-acetyltransferase: gcat (119771994).
- Aminoacetone => Methylglyoxal. Aminoacetone + H2O + Oxygen <=> Methylglyoxal + Ammonia + Hydrogen peroxide (R02529, EC 1.4.3.21, 1.4.3.4). Catalysed by monoamine oxidase: si:ch211-127i16.2 (119772007), maoa (119777023); primary-amine oxidase: aoc2 (119798407).
- Glycine <=> Glyoxylate. Glycine + 2-Oxoglutarate <=> Glyoxylate + L-Glutamate (R00372, EC 2.6.1.44). Catalysed by alanine-glyoxylate transaminase / (R)-3-amino-2-methylpropionate-pyruvate transaminase: agxt2 (119776602); alanine-glyoxylate transaminase / serine-glyoxylate transaminase / serine-pyruvate transaminase: agxtb (119786123), agxta (119797716).
- Glycine => 5-Aminolevulinate. Succinyl-CoA + Glycine <=> 5-Aminolevulinate + CoA + CO2 (R00830, EC 2.3.1.37). Catalysed by 5-aminolevulinate synthase: alas2 (119782190), alas1 (119787987).
- Glycine <=> L-Allothreonine. L-Allothreonine <=> Glycine + Acetaldehyde (R06171, EC 4.1.2.48). Catalysed by threonine aldolase: tha1.
- L-Threonine => 2-Oxobutanoate. L-Threonine <=> 2-Oxobutanoate + Ammonia (R00996, EC 4.3.1.19). Catalysed by threonine dehydratase: 119792741; L-serine/L-threonine ammonia-lyase: sdsl, 119783927.
- L-Threonine => L-2-Amino-3-oxobutanoic acid. L-Threonine + NAD+ <=> L-2-Amino-3-oxobutanoic acid + NADH + H+ (R01465, EC 1.1.1.103). Catalysed by threonine 3-dehydrogenase: tdh2 (119774174), tdh (119788370).
- L-Serine <=> Hydroxypyruvate. L-Serine + Pyruvate <=> Hydroxypyruvate + L-Alanine (R00585, EC 2.6.1.51). Catalysed by alanine-glyoxylate transaminase / serine-glyoxylate transaminase / serine-pyruvate transaminase: agxtb, agxta.
- L-Serine <=> Glycine. L-Serine + Glyoxylate <=> Hydroxypyruvate + Glycine (R00588, EC 2.6.1.45). Catalysed by alanine-glyoxylate transaminase / serine-glyoxylate transaminase / serine-pyruvate transaminase: agxtb, agxta.
- L-Serine => L-Cysteine. L-Serine + Hydrogen sulfide <=> L-Cysteine + H2O (R00891, EC 4.2.1.22). Catalysed by cystathionine beta-synthase: cbsb, 119791185.
- D-Glycerate <=> Hydroxypyruvate. D-Glycerate + NAD+ <=> Hydroxypyruvate + NADH + H+ (R01388, EC 1.1.1.81). Catalysed by glyoxylate/hydroxypyruvate reductase: grhpra (119790824), grhprb (119794207).
- D-Glycerate <=> Hydroxypyruvate. D-Glycerate + NADP+ <=> Hydroxypyruvate + NADPH + H+ (R01392, EC 1.1.1.79, 1.1.1.81). Catalysed by glyoxylate/hydroxypyruvate reductase: grhpra, grhprb.
- D-Glycerate => 2-Phospho-D-glycerate. D-Glycerate + ATP <=> 2-Phospho-D-glycerate + ADP (R08572, EC 2.7.1.165). Catalysed by glycerate 2-kinase: glyctk (119772756).
- 2-Phospho-D-glycerate <=> 3-Phospho-D-glycerate (R01518, EC 5.4.2.11). Catalysed by 2,3-bisphosphoglycerate-dependent phosphoglycerate mutase: pgam1b (119774365), 119788577, pgam2 (119792392); bisphosphoglycerate/phosphoglycerate mutase: bpgm (119799137).

Modules complete in this genome:
- Serine biosynthesis, glycerate-3P => serine (M00020)
- Cysteine biosynthesis, homocysteine + serine => cysteine (M00338)
- Creatine pathway (M00047)
- Betaine biosynthesis, choline => betaine (M00555)
- Glycine cleavage system (M00621)
- Betaine metabolism, animals, betaine => glycine (M00974)
